Beta-ketoadipate pathway in Streptomyces spongiae

Class: Aromatic compound metabolism. Proteins placed by automatic annotation (unreviewed entries).

Sub-pathway: 5-oxo-4,5-dihydro-2-furylacetate from catechol
Step 3 of 3: muconolactone Delta-isomerase (EC 5.3.3.4). Genes: catC (FNH08_07850, A0A5N8XC58), FNH08_10855 (A0A5N8XGH0)
  (S)-muconolactone = (4,5-dihydro-5-oxofuran-2-yl)-acetate [RHEA:12348]
